O-Antigen repeat unit biosynthesis - Rummeliibacillus stabekisii
KEGG pathway rst00542
Organism: Rummeliibacillus stabekisii (Prokaryotes > Bacteria > Bacilli > Rummeliibacillus)
Genes are placed on KEGG's reference pathway by orthology. The organism may not use every step.
Only part of this genome's gene assignments is listed here.
Class: Metabolism > Glycan biosynthesis and metabolism

## Genes
* ATY39_01020: undecaprenyl-phosphate alpha-N-acetylglucosaminyl 1-phosphate transferase [K02851; EC 2.7.8.33, 2.7.8.35]
